Pentose phosphate pathway in Sphingomonas naasensis

Class: Carbohydrate degradation. Proteins placed by automatic annotation (unreviewed entries).

Sub-pathway: D-glyceraldehyde 3-phosphate and beta-D-fructose 6-phosphate from D-ribose 5-phosphate and D-xylulose 5-phosphate (non-oxidative stage)
Step 2 of 3: transaldolase (EC 2.2.1.2). Genes: fsa (E5A74_13955, A0A4S1WCL2)
  D-sedoheptulose 7-phosphate + D-glyceraldehyde 3-phosphate = D-erythrose 4-phosphate + beta-D-fructose 6-phosphate [RHEA:17053]

Sub-pathway: D-ribulose 5-phosphate from D-glucose 6-phosphate (oxidative stage)
Step 1 of 3: glucose-6-phosphate dehydrogenase (NADP(+)) (EC 1.1.1.49); glucose-6-phosphate dehydrogenase [NAD(P)(+)] (EC 1.1.1.363). Genes: zwf (E5A74_05870, A0A4S1WSF9)
  D-glucose 6-phosphate + NADP(+) = 6-phospho-D-glucono-1,5-lactone + NADPH + H(+) [RHEA:15841]
Step 2 of 3: 6-phosphogluconolactonase (EC 3.1.1.31). Genes: pgl (E5A74_05875, A0A4S1WQE0)
  6-phospho-D-glucono-1,5-lactone + H2O = 6-phospho-D-gluconate + H(+) [RHEA:12556]
